Proteasome - Streptantibioticus cattleyicolor NRRL 8057 = DSM 46488
KEGG pathway scy03050
Organism: Streptantibioticus cattleyicolor NRRL 8057 = DSM 46488 (Prokaryotes > Bacteria > Actinomycetota > Streptantibioticus)
The steps and any description are KEGG's general ones. This genome's genes are matched to them by orthology.
Class: Genetic Information Processing > Folding, sorting and degradation

## Genes
- SCATT_51620: AAA ATPase [K13527]
- SCATT_51660: 20S proteasome alpha-subunit [K03432; EC 3.4.25.1]
- SCATT_51650: 20S proteasome beta-subunit [K03433; EC 3.4.25.1]
